Glutamine biosynthesis in Xanthomonas campestris pv. campestris ATCC 33913

Genome GCF_000007145.1 (Gammaproteobacteria); 6 of 6 orthologous groups present.

- GdhA, Glutamate dehydrogenase (COG0334; EC 1.4.1.2;EC 1.4.1.4): XCC_RS06760 (WP_011036492.1, 366 aa)
  L-glutamate + NAD(+) + H2O = 2-oxoglutarate + NH4(+) + NADH + H(+); L-glutamate + NADP(+) + H2O = 2-oxoglutarate + NH4(+) + NADPH + H(+)
- GlnA, Glutamine synthetase (COG0174; EC 6.3.1.2): XCC_RS00980 (WP_011035442.1, 469 aa), XCC_RS12205 (WP_011037489.1, 461 aa), XCC_RS12215 (WP_011037491.1, 459 aa)
  L-glutamate + NH4(+) + ATP = L-glutamine + ADP + phosphate + H(+)
- GltB1, Glutamate synthase domain 1 (COG0067; EC 1.4.1.13): XCC_RS00170 (WP_011035290.1, 1490 aa)
  2 L-glutamate + NADP(+) = L-glutamine + 2-oxoglutarate + NADPH + H(+)
- GltB2, Glutamate synthase domain 2 (COG0069; EC 1.4.1.13): XCC_RS00170 (WP_011035290.1, 1490 aa)
  2 L-glutamate + NADP(+) = L-glutamine + 2-oxoglutarate + NADPH + H(+)
- GltB3, Glutamate synthase domain 3 (COG0070; EC 1.4.1.13): XCC_RS00170 (WP_011035290.1, 1490 aa)
  2 L-glutamate + NADP(+) = L-glutamine + 2-oxoglutarate + NADPH + H(+)
- GltD, NADPH-dependent glutamate synthase small chain (COG0493; EC 1.4.1.13): XCC_RS00165 (WP_011035289.1, 493 aa), XCC_RS04830 (WP_011036147.1, 679 aa)
  2 L-glutamate + NADP(+) = L-glutamine + 2-oxoglutarate + NADPH + H(+)
